# Ascorbate and aldarate metabolism - Gimesia alba
KEGG pathway gaz00053
Organism: Gimesia alba (Prokaryotes > Bacteria > Planctomycetota > Gimesia)
Genes are placed on KEGG's reference pathway by orthology. The organism may not use every step.
Only part of this genome's gene assignments is listed here.
Class: Metabolism > Carbohydrate metabolism

## Reactions
- UDP-glucose => UDP-glucuronate. UDP-glucose + H2O + 2 NAD+ <=> UDP-glucuronate + 2 NADH + 2 H+ (R00286, EC 1.1.1.22). Catalysed by UDPglucose 6-dehydrogenase: tuaD (Pan241w_25340).
- L-Gulonate <=> L-Gulono-1,4-lactone. L-Gulono-1,4-lactone + H2O <=> L-Gulonate (R02933, EC 3.1.1.17). Catalysed by gluconolactonase: gnl_1 (Pan241w_02380), gnl_2 (Pan241w_03310), gnl_3 (Pan241w_11760), gnl_5 (Pan241w_27360), gnl_7 (Pan241w_44600).
- D-Glucuronolactone <=> D-Glucarate. D-Glucuronolactone + NAD+ + 2 H2O <=> D-Glucarate + NADH + H+ (R02957, EC 1.2.1.3). Catalysed by aldehyde dehydrogenase (NAD+): puuC (Pan241w_31230), feaB (Pan241w_39660).
- 2,5-Dioxopentanoate <=> 2-Oxoglutarate. 2,5-Dioxopentanoate + NADP+ + H2O <=> 2-Oxoglutarate + NADPH + H+ (R00264, EC 1.2.1.26, 1.2.1.3). Catalysed by aldehyde dehydrogenase (NAD+): puuC, feaB; 2,5-dioxopentanoate dehydrogenase: aldH (Pan241w_32930).

## Modules complete in this genome
- UDP-GlcA/GalA biosynthesis, UDP-Glc => UDP-GlcA => UDP-GalA (M00999)
